Organism: Populus trichocarpa
Source: MapMan bin assignment (PLAZA 5.0)

Genes assigned to this bin (6):
LOC18101800 LOC7478394 LOC7496691 LOC7476279 LOC7470552 LOC18101778

MapMan bin: Cytoskeleton organisation > microtubular network > Kinesin microtubule-based motor protein activities > motor protein (Kinesin-13)
Identifier: 20.1.3.11
Parent bin: Cytoskeleton organisation > microtubular network > Kinesin microtubule-based motor protein activities
